N-acetylneuraminate metabolism in Apostichopus japonicus

Class: Amino-sugar metabolism. Proteins placed by automatic annotation (unreviewed entries).

Member: N-acylneuraminate cytidylyltransferase (EC 2.7.7.43). Genes: BSL78_24022 (A0A2G8JTS2), BSL78_13703 (A0A2G8KNA9)
  an N-acylneuraminate + CTP = a CMP-N-acyl-beta-neuraminate + diphosphate [RHEA:11344]
Member: CMP-N-acetylneuraminate monooxygenase (EC 1.14.18.2). Genes: BSL78_13522 (A0A2G8KNJ0)
  CMP-N-acetyl-beta-neuraminate + 2 Fe(II)-[cytochrome b5] + O2 + 2 H(+) = CMP-N-glycoloyl-beta-neuraminate + 2 Fe(III)-[cytochrome b5] + H2O [RHEA:16145]
